Pathway: Glycolysis / Gluconeogenesis - Clostridium botulinum B1 Okra
KEGG pathway cbb00010
Organism: Clostridium botulinum B1 Okra (Prokaryotes > Bacteria > Clostridia > Clostridium)
Derived from the reference map by orthology, which does not show that the pathway is active here.
Class: Metabolism > Carbohydrate metabolism

Glycolysis is the process of converting glucose into pyruvate and generating small amounts of ATP (energy) and NADH (reducing power). It is a central pathway that produces important precursor metabolites: six-carbon compounds of glucose-6P and fructose-6P and three-carbon compounds of glycerone-P, glyceraldehyde-3P, glycerate-3P, phosphoenolpyruvate, and pyruvate. Acetyl-CoA, another important precursor metabolite, is produced by oxidative decarboxylation of pyruvate. When the enzyme genes of this pathway are examined in completely sequenced genomes, the reaction steps of three-carbon compounds from glycerone-P to pyruvate form a conserved core module, which is found in almost all organisms and which sometimes contains operon structures in bacterial genomes. Gluconeogenesis is a synthesis pathway of glucose from noncarbohydrate precursors. It is essentially a reversal of glycolysis with minor variations of alternative paths.

Glycolysis (Embden-Meyerhof pathway), glucose => pyruvate (module M00001, complete in this genome)
1) alpha-D-Glucose => alpha-D-Glucose 6-phosphate. ATP + alpha-D-Glucose <=> ADP + alpha-D-Glucose 6-phosphate (R01786, EC 2.7.1.2). Catalysed by glucokinase: CLD_2951.
2) alpha-D-Glucose 6-phosphate <=> D-Fructose 6-phosphate (R13199, EC 5.3.1.9). Catalysed by glucose-6-phosphate isomerase: pgi (CLD_1244).
3) D-Fructose 6-phosphate => D-Fructose 1,6-bisphosphate. ATP + D-Fructose 6-phosphate <=> ADP + D-Fructose 1,6-bisphosphate (R00756, EC 2.7.1.11). Catalysed by 6-phosphofructokinase 1: pfkA (CLD_1135).
4) D-Fructose 1,6-bisphosphate <=> Glycerone phosphate + D-Glyceraldehyde 3-phosphate (R01068, EC 4.1.2.13). Catalysed by fructose-bisphosphate aldolase, class II: fba (CLD_0586).
5) Glycerone phosphate <=> D-Glyceraldehyde 3-phosphate. D-Glyceraldehyde 3-phosphate <=> Glycerone phosphate (R01015, EC 5.3.1.1). Catalysed by triosephosphate isomerase (TIM): tpiA (CLD_0547).
6) D-Glyceraldehyde 3-phosphate <=> 3-Phospho-D-glyceroyl phosphate. D-Glyceraldehyde 3-phosphate + Orthophosphate + NAD+ <=> 3-Phospho-D-glyceroyl phosphate + NADH + H+ (R01061, EC 1.2.1.12, 1.2.1.59). Catalysed by glyceraldehyde 3-phosphate dehydrogenase (phosphorylating): gap (CLD_0549); glyceraldehyde-3-phosphate dehydrogenase (NAD(P)+) (phosphorylating): gap (CLD_3465). Alternatively: D-Glyceraldehyde 3-phosphate + Orthophosphate + NADP+ <=> 3-Phospho-D-glyceroyl phosphate + NADPH + H+ (R01063, EC 1.2.1.59). Catalysed by glyceraldehyde-3-phosphate dehydrogenase (NAD(P)+) (phosphorylating): gap.
7) 3-Phospho-D-glyceroyl phosphate <=> 3-Phospho-D-glycerate. ATP + 3-Phospho-D-glycerate <=> ADP + 3-Phospho-D-glyceroyl phosphate (R01512, EC 2.7.2.3). Catalysed by phosphoglycerate kinase: pgk (CLD_0548).
8) 3-Phospho-D-glycerate <=> 2-Phospho-D-glycerate. 2-Phospho-D-glycerate <=> 3-Phospho-D-glycerate (R01518, EC 5.4.2.12). Catalysed by 2,3-bisphosphoglycerate-independent phosphoglycerate mutase: gpmI (CLD_0546).
9) 2-Phospho-D-glycerate <=> Phosphoenolpyruvate. 2-Phospho-D-glycerate <=> Phosphoenolpyruvate + H2O (R00658, EC 4.2.1.11). Catalysed by enolase 1/2/3: eno (CLD_0545).
10) Phosphoenolpyruvate => Pyruvate. ATP + Pyruvate <=> ADP + Phosphoenolpyruvate (R00200, EC 2.7.1.40). Catalysed by pyruvate kinase: pykA (CLD_1136).

Pyruvate oxidation, pyruvate => acetyl-CoA (module M00307, complete in this genome)
1) Pyruvate + Thiamin diphosphate => 2-(alpha-Hydroxyethyl)thiamine diphosphate. Reaction R00014. No gene is listed for this step.
2) 2-(alpha-Hydroxyethyl)thiamine diphosphate + Enzyme N6-(lipoyl)lysine => [Dihydrolipoyllysine-residue acetyltransferase] S-acetyldihydrolipoyllysine + Thiamin diphosphate. Reaction R03270. No gene is listed for this step.
3) [Dihydrolipoyllysine-residue acetyltransferase] S-acetyldihydrolipoyllysine <=> Acetyl-CoA + Enzyme N6-(dihydrolipoyl)lysine. Acetyl-CoA + Enzyme N6-(dihydrolipoyl)lysine <=> CoA + [Dihydrolipoyllysine-residue acetyltransferase] S-acetyldihydrolipoyllysine (R02569, EC 2.3.1.12). Catalysed by pyruvate dehydrogenase E2 component (dihydrolipoyllysine-residue acetyltransferase): acoC (CLD_2922).
  Alternative to steps 1-3: Pyruvate => Acetyl-CoA. Pyruvate + CoA + NAD+ <=> Acetyl-CoA + CO2 + NADH + H+ (R00209, EC 1.2.1.104). Catalysed by dihydrolipoyl dehydrogenase: CLD_0066, acoL (CLD_2921); pyruvate dehydrogenase E2 component (dihydrolipoyllysine-residue acetyltransferase): acoC. Alternatively: 2 Reduced ferredoxin + Acetyl-CoA + CO2 + 2 H+ <=> 2 Oxidized ferredoxin + Pyruvate + CoA (R01196, EC 1.2.7.1, 1.2.7.11). Catalysed by 2-oxoglutarate/2-oxoacid ferredoxin oxidoreductase subunit alpha: CLD_1083; 2-oxoglutarate/2-oxoacid ferredoxin oxidoreductase subunit beta: CLD_1084; pyruvate-ferredoxin/flavodoxin oxidoreductase: CLD_1814, CLD_3375. Alternatively: Pyruvate + CoA + Oxidized flavodoxin <=> Acetyl-CoA + CO2 + Reduced flavodoxin (R10866, EC 1.2.8.1). Catalysed by pyruvate-ferredoxin/flavodoxin oxidoreductase: CLD_1814, CLD_3375.
4) Enzyme N6-(dihydrolipoyl)lysine <=> Enzyme N6-(lipoyl)lysine. Enzyme N6-(dihydrolipoyl)lysine + NAD+ <=> Enzyme N6-(lipoyl)lysine + NADH + H+ (R07618, EC 1.8.1.4). Catalysed by dihydrolipoyl dehydrogenase: CLD_0066, acoL.

Further reactions
  D-Fructose 1,6-bisphosphate => D-Fructose 6-phosphate. D-Fructose 1,6-bisphosphate + H2O <=> D-Fructose 6-phosphate + Orthophosphate (R00762, EC 3.1.3.11). Catalysed by fructose-1,6-bisphosphatase II: glpX (CLD_1949); fructose-1,6-bisphosphatase III: CLD_0233.
  beta-D-Glucose => beta-D-Glucose 6-phosphate. ATP + beta-D-Glucose <=> ADP + beta-D-Glucose 6-phosphate (R01600, EC 2.7.1.2). Catalysed by glucokinase: CLD_2951.
  alpha-D-Glucose 6-phosphate <=> beta-D-Glucose 6-phosphate (R02739, EC 5.3.1.9). Catalysed by glucose-6-phosphate isomerase: pgi.
  alpha-D-Glucose 6-phosphate <=> beta-D-Fructose 6-phosphate (R02740, EC 5.3.1.9). Catalysed by glucose-6-phosphate isomerase: pgi.
  D-Glyceraldehyde 3-phosphate => 3-Phospho-D-glycerate. D-Glyceraldehyde 3-phosphate + NADP+ + H2O <=> 3-Phospho-D-glycerate + NADPH + H+ (R01058, EC 1.2.1.9). Catalysed by glyceraldehyde-3-phosphate dehydrogenase (NADP+): gapN (CLD_2273), gapN (CLD_3314).
  Pyruvate <=> Phosphoenolpyruvate. ATP + Pyruvate + Orthophosphate <=> AMP + Phosphoenolpyruvate + Diphosphate (R00206, EC 2.7.9.1). Catalysed by pyruvate, orthophosphate dikinase: ppdK (CLD_1604).
  Acetaldehyde <=> Acetate. Acetaldehyde + NAD+ + H2O <=> Acetate + NADH + H+ (R00710, EC 1.2.1.3). Catalysed by aldehyde dehydrogenase (NAD+): CLD_3461.
  (S)-Lactate <=> Pyruvate. (S)-Lactate + NAD+ <=> Pyruvate + NADH + H+ (R00703, EC 1.1.1.27). Catalysed by L-lactate dehydrogenase: ldh (CLD_3035).
  Ethanol <=> Acetaldehyde. Ethanol + NAD+ <=> Acetaldehyde + NADH + H+ (R00754, EC 1.1.1.1). Catalysed by acetaldehyde dehydrogenase / alcohol dehydrogenase: adhE (CLD_0407).
  D-Glucose 1-phosphate <=> alpha-D-Glucose 6-phosphate (R00959, EC 5.4.2.2). Catalysed by phosphoglucomutase: CLD_0855, CLD_1425.
  D-Glucose => alpha-D-Glucose 6-phosphate. Protein N(pi)-phospho-L-histidine + D-Glucose <=> Protein histidine + alpha-D-Glucose 6-phosphate (R02738, EC 2.7.1.199). Catalysed by sugar PTS system EIIA component: CLD_0460, CLD_0472, CLD_0481; maltose/glucose PTS system EIICB component: CLD_0462, CLD_0484; glucose PTS system EIICBA or EIICB component: CLD_1820, ptsG (CLD_3231).
  Salicin => Salicin 6-phosphate. Protein N(pi)-phospho-L-histidine + Salicin <=> Protein histidine + Salicin 6-phosphate (R04394, EC 2.7.1.-). Catalysed by sugar PTS system EIIA component: CLD_0460, CLD_0472, CLD_0481.
  Salicin 6-phosphate => beta-D-Glucose 6-phosphate. Salicin 6-phosphate + H2O <=> Salicyl alcohol + beta-D-Glucose 6-phosphate (R05134, EC 3.2.1.86). Catalysed by 6-phospho-beta-glucosidase: CLD_1160; 6-phospho-beta-glucosidase: CLD_1716, CLD_3366, CLD_3684.
  Arbutin => Arbutin 6-phosphate. Protein N(pi)-phospho-L-histidine + Arbutin <=> Protein histidine + Arbutin 6-phosphate (R05132, EC 2.7.1.-). Catalysed by sugar PTS system EIIA component: CLD_0460, CLD_0472, CLD_0481.
  Arbutin 6-phosphate => beta-D-Glucose 6-phosphate. Arbutin 6-phosphate + H2O <=> Hydroquinone + beta-D-Glucose 6-phosphate (R05133, EC 3.2.1.86). Catalysed by 6-phospho-beta-glucosidase: CLD_1160; 6-phospho-beta-glucosidase: CLD_1716, CLD_3366, CLD_3684.

Compounds on the reference map, across all species
Pyruvate; Acetyl-CoA; D-Glucose; Acetate; Oxaloacetate; Thiamin diphosphate; Phosphoenolpyruvate; Acetaldehyde; D-Fructose 6-phosphate; D-Glucose 1-phosphate; Glycerone phosphate; D-Glyceraldehyde 3-phosphate; (S)-Lactate; 3-Phospho-D-glycerate; beta-D-Glucose; 3-Phospho-D-glyceroyl phosphate; alpha-D-Glucose; D-Fructose 1,6-bisphosphate; Ethanol; 2-Phospho-D-glycerate; alpha-D-Glucose 6-phosphate; 2,3-Bisphospho-D-glycerate; beta-D-Glucose 6-phosphate; Salicin; 2-(alpha-Hydroxyethyl)thiamine diphosphate; Arbutin; Arbutin 6-phosphate; Salicin 6-phosphate; Enzyme N6-(lipoyl)lysine; Enzyme N6-(dihydrolipoyl)lysine; [Dihydrolipoyllysine-residue acetyltransferase] S-acetyldihydrolipoyllysine

Modules complete in this genome
  Glycolysis, core module involving three-carbon compounds (M00002)
  Glycolysis (Embden-Meyerhof pathway), glucose => pyruvate (M00001)
  Pyruvate oxidation, pyruvate => acetyl-CoA (M00307)

Related pathways
  Citrate cycle (TCA cycle); Pentose phosphate pathway; Starch and sucrose metabolism; Pyruvate metabolism; Propanoate metabolism; Carbon fixation by Calvin cycle
